phytyl diphosphate biosynthesis

Organism: Arabidopsis thaliana Ler
Source: LerCyc enzyme list, placed on PMN pathways by enzyme name (computationally predicted pathway/genome database)

Reactions in order:
1. geranylgeranyl diphosphate + NADPH + H+ => dihydrogeranylgeranyl diphosphate + NADP+ (EC 1.3.1; RXN-7658)
   enzyme: geranylgeranyl diphosphate reductase, encoded by GENE-AXX17_AT1G68850
2. dihydrogeranylgeranyl diphosphate + NADPH + H+ => tetrahydrogeranylgeranyl diphosphate + NADP+ (EC 1.3.1; RXN-7659)
   enzyme: dihydrogeranylgeranyl diphosphate reductase, encoded by GENE-AXX17_AT1G68850
3. tetrahydrogeranylgeranyl diphosphate + NADPH + H+ => phytyl diphosphate + NADP+ (EC 1.3.1; RXN-7660)
   enzyme: tetrahydrogeranylgeranyl diphosphate reductase, encoded by GENE-AXX17_AT1G68850

Genes (1): GENE-AXX17_AT1G68850

Identifier: PWY-5063
Synonyms: phytyl pyrophosphate biosynthesis; phytyl-PP biosynthesis
Pathway class: Phytyl Diphosphate Biosynthesis
Part of: superpathway of phylloquinol biosynthesis
Linked pathways: phytyl diphosphate -> chlorophyll a biosynthesis I -> vitamin E biosynthesis (tocopherols) -> phylloquinol biosynthesis
Evidence in the reference record: author statement, computational
References: PMID 15568974

Summary (from the reference record of this pathway):
General information: The phytyl chain is an essential component in the structure of the diverse group of prenyllipids such as chlorophylls, tocopherols and phylloquinone [PMID 9492312]. The phytyl chain allows for the insertion of those compounds into the hydrophobic core of membranes such as the plastid membrane of chloroplasts and etioplasts. Two date, in the case of the formation of chlorophylls, two pathways of prenylation have been considered: a) the first concerns the prenylation of chlorophyllide a with geranylgeranyl diphosphate (GGPP) to form geranylgeranyl-chlorophyllide a, this latter being then converted through several successive steps of reduction to form chlorophyll a (see chlorophyll a biosynthesis II), and b) the second first converts geranylgeranyl diphosphate to phytyl diphosphate (phyPP, this pathway), this latter compound being prenylated to chlorophyllide a to form chlorophyll a. The former route was detected in plant etioplasts [PMID 7408876], whilst the second was reported in chloroplasts (where tocopherol [PMID 7447462] and phylloquinone [PMID 7274213] also appear to be using route of prenylation using preformed phyPP). Enzyme information: In Arabidopsis thaliana a multifunctional enzyme was shown to be able to catalyze the multiple reduction steps in both routes: GGPP to phyPP as well as GG-chlorophyllide a to chlorophyll a [PMID 9492312].
